Molybdopterin biosynthesis in Myotis lucifugus

Class: Cofactor biosynthesis. Proteins placed by automatic annotation (unreviewed entries).

Member: molybdopterin synthase (EC 2.8.1.12). Genes: MOCS2 (G1Q0L4)
  2 [molybdopterin-synthase sulfur-carrier protein]-C-terminal-Gly-aminoethanethioate + cyclic pyranopterin phosphate + H2O = molybdopterin + 2 [molybdopterin-synthase sulfur-carrier protein]-C-terminal Gly-Gly + 2 H(+) [RHEA:26333]
Member: molybdopterin molybdotransferase (EC 2.10.1.1); molybdopterin adenylyltransferase (EC 2.7.7.75). Genes: GPHN (G1PUU3)
  adenylyl-molybdopterin + molybdate = Mo-molybdopterin + AMP + H(+) [RHEA:35047]
  molybdopterin + ATP + H(+) = adenylyl-molybdopterin + diphosphate [RHEA:31331]
